CTP biosynthesis via de novo pathway in Magnetofaba australis IT-1

Class: Pyrimidine metabolism. Proteins placed by automatic annotation (unreviewed entries).

Sub-pathway: UDP from UMP (UMPK route)
Step 1 of 1: UMP kinase (EC 2.7.4.22). Genes: pyrH (MAIT1_03311, A0A1Y2K728)
  UMP + ATP = UDP + ADP [RHEA:24400]

Sub-pathway: CTP from UDP
Step 2 of 2: CTP synthase (glutamine hydrolyzing) (EC 6.3.4.2). Genes: MAIT1_03688 (A0A1Y2K3T2)
  UTP + L-glutamine + ATP + H2O = CTP + L-glutamate + ADP + phosphate + 2 H(+) [RHEA:26426]
Step 2 of 2: CTP synthase (glutamine hydrolyzing) (EC 6.3.4.2). Genes: pyrG (MAIT1_03058, A0A1Y2K5I6)
  UTP + L-glutamine + ATP + H2O = CTP + L-glutamate + ADP + phosphate + 2 H(+) [RHEA:26426]
  L-glutamine + H2O = L-glutamate + NH4(+) [RHEA:15889]
  UTP + NH4(+) + ATP = CTP + ADP + phosphate + 2 H(+) [RHEA:16597]
